A KEGG organism pathway
Organism: Pseudomonas nitroreducens (Prokaryotes > Bacteria > other Gammaproteobacteria > Pseudomonas)
Genes are placed on KEGG's reference pathway by orthology. The organism may not use every step.

## Interactions and regulation (reference wiring, genes placed by orthology)
- Key: -> activation, -| inhibition, => induced expression, =| repressed expression, --- binding, -+- dissociation, ..> indirect effect, -/- lost interaction, ... state change.
- G5B91_19610 [qseC]/G5B91_28280 [qseC] -> G5B91_19605 [qseB]/G5B91_28275 [qseB]; G5B91_11390 [kdpE] (phosphorylation)
- crp/G5B91_31135 [crp]/G5B91_33965 [crp] => G5B91_00920 [zur]

## Genes
- hfq (G5B91_29430): RNA chaperone Hfq [K03666]
- G5B91_03120: anthranilate synthase component I [K01657; EC 4.1.3.27]
- G5B91_03240: aminodeoxychorismate/anthranilate synthase component II [K01658; EC 4.1.3.27]
- G5B91_03690: 3-deoxy-7-phosphoheptulonate synthase [K01626; EC 2.5.1.54]
- G5B91_11755: 3-deoxy-7-phosphoheptulonate synthase [K01626; EC 2.5.1.54]
- G5B91_21395: 3-deoxy-7-phosphoheptulonate synthase class II [K01626; EC 2.5.1.54]
- G5B91_19610: two-component sensor histidine kinase [K07645; EC 2.7.13.3]
- G5B91_28280: two-component sensor histidine kinase [K07645; EC 2.7.13.3]
- G5B91_19605: response regulator transcription factor [K07666]
- G5B91_28275: response regulator [K07666]
- G5B91_11390: response regulator [K07667]
- G5B91_03085: ABC transporter substrate-binding protein [K02055]
- G5B91_03095: ABC transporter substrate-binding protein [K02055]
- G5B91_08740: ABC transporter substrate-binding protein [K02055]
- G5B91_08885: ABC transporter substrate-binding protein [K02055]
- G5B91_11670: ABC transporter substrate-binding protein [K02055]
- G5B91_14750: ABC transporter substrate-binding protein [K02055]
- G5B91_16255: ABC transporter substrate-binding protein [K02055]
- G5B91_17320: ABC transporter substrate-binding protein [K02055]
- G5B91_20260: ABC transporter substrate-binding protein [K02055]
- G5B91_24055: extracellular solute-binding protein [K02055]
- G5B91_29610: ABC transporter substrate-binding protein [K02055]
- G5B91_31875: ABC transporter substrate-binding protein [K02055]
- G5B91_03105: ABC transporter permease [K02053]
- G5B91_08870: ABC transporter permease [K02053]
- G5B91_11655: ABC transporter permease [K02053]
- G5B91_14760: ABC transporter permease [K02053]
- G5B91_20270: ABC transporter permease [K02053]
- G5B91_24070: ABC transporter permease [K02053]
- G5B91_03100: ABC transporter permease [K02054]
- G5B91_08875: ABC transporter permease [K02054]
- G5B91_11660: ABC transporter permease [K02054]
- G5B91_14755: ABC transporter permease [K02054]
- G5B91_20265: ABC transporter permease [K02054]
- G5B91_24065: ABC transporter permease subunit [K02054]
- G5B91_03090: ABC transporter ATP-binding protein [K02052]
- G5B91_08880: ABC transporter ATP-binding protein [K02052]
- G5B91_11665: ABC transporter ATP-binding protein [K02052]
- G5B91_14745: ABC transporter ATP-binding protein [K02052]
- G5B91_20255: ABC transporter ATP-binding protein [K02052]
- G5B91_24075: ABC transporter ATP-binding protein [K02052]
- G5B91_25110: branched-chain amino acid ABC transporter substrate-binding protein [K01999]
- G5B91_29235: branched-chain amino acid ABC transporter substrate-binding protein [K01999]
- livH (G5B91_25115): high-affinity branched-chain amino acid ABC transporter permease LivH [K01997]
- G5B91_29230: branched-chain amino acid ABC transporter permease [K01997]
- G5B91_25120: high-affinity branched-chain amino acid ABC transporter permease LivM [K01998]
- livM (G5B91_29225): high-affinity branched-chain amino acid ABC transporter permease LivM [K01998]
- G5B91_25125: ABC transporter ATP-binding protein [K01995]
- G5B91_29220: ATP-binding cassette domain-containing protein [K01995]
- G5B91_25130: ATP-binding cassette domain-containing protein [K01996]
- G5B91_29215: ABC transporter ATP-binding protein [K01996]
- G5B91_05275: hypothetical protein [K20276]
- G5B91_08445: BapA prefix-like domain-containing protein [K20276]
- G5B91_18465: Ig-like domain repeat protein [K20276]
- G5B91_00345: long-chain fatty acid--CoA ligase [K01897; EC 6.2.1.3]
- G5B91_11300: AMP-binding protein [K01897; EC 6.2.1.3]
- G5B91_15090: long-chain fatty acid--CoA ligase [K01897; EC 6.2.1.3]
- G5B91_24995: long-chain fatty acid--CoA ligase [K01897; EC 6.2.1.3]
- G5B91_25005: long-chain-fatty-acid--CoA ligase [K01897; EC 6.2.1.3]
- crp (G5B91_03255): cAMP-activated global transcriptional regulator CRP [K10914]
- G5B91_31135: Crp/Fnr family transcriptional regulator [K10914]
- G5B91_33965: cyclic nucleotide-binding domain-containing protein [K10914]
- G5B91_00920: transcriptional repressor [K09823]
- ribA (G5B91_03860): GTP cyclohydrolase II [K01497; EC 3.5.4.25]
- ribD (G5B91_03815): bifunctional diaminohydroxyphosphoribosylaminopyrimidine deaminase/5-amino-6-(5-phosphoribosylamino)uracil reductase RibD [K11752; EC 3.5.4.26, 1.1.1.193]
- G5B91_24185: DMT family transporter [K09936]
- G5B91_28835: DMT family transporter [K09936]
- adeC (G5B91_02510): AdeC/AdeK/OprM family multidrug efflux complex outer membrane factor [K18139]
- G5B91_14325: efflux transporter outer membrane subunit [K18139]
- G5B91_26265: efflux transporter outer membrane subunit [K18139]
- G5B91_30435: efflux transporter outer membrane subunit [K18139]
- G5B91_20010: ABC transporter substrate-binding protein [K02035]
- G5B91_19985: ABC transporter permease [K02033]
- G5B91_19980: ABC transporter permease [K02034]
- G5B91_19975: ABC transporter ATP-binding protein [K02031]
- yidC (G5B91_32565): membrane protein insertase YidC [K03217]
- secE (G5B91_03395): preprotein translocase subunit SecE [K03073]
- secG (G5B91_28145): preprotein translocase subunit SecG [K03075]
- secY (G5B91_03560): preprotein translocase subunit SecY [K03076]
- yajC (G5B91_25495): preprotein translocase subunit YajC [K03210]
- secA (G5B91_06150): preprotein translocase subunit SecA [K03070; EC 7.4.2.8]
- ftsY (G5B91_02240): signal recognition particle-docking protein FtsY [K03110]
- secB (G5B91_30300): protein-export chaperone SecB [K03071]
- ffh (G5B91_25195): signal recognition particle protein [K03106; EC 3.6.5.4]

This pathway is Quorum sensing - Pseudomonas nitroreducens.
KEGG pathway pnt02024
Class: Cellular Processes > Cellular community - prokaryotes
